PlantSEED subsystem: Photosystem II

Organism: Arabidopsis thaliana. PlantSEED functional roles with their genes and reactions.

Cytochrome b559 alpha chain PsbE [plastid to thylakoid]
  genes: psbE (ATCG00580)
  2 H2O + 2 Plastoquinone A + 4 hn <=> O2 + 2 Plastoquinol-9
  references: https://doi.org/10.1073/pnas.94.25.14173, https://doi.org/10.1073/pnas.84.1.109, https://doi.org/10.1007/bf02418756, https://febs.onlinelibrary.wiley.com/doi/abs/10.1016/0014-5793(84)80949-7, https://doi.org/10.1046/j.1432-1033.2003.03906.x
Cytochrome b559 beta chain PsbF [plastid to thylakoid]
  genes: psbF (ATCG00570)
  2 H2O + 2 Plastoquinone A + 4 hn <=> O2 + 2 Plastoquinol-9
  references: https://doi.org/10.1073/pnas.94.25.14173, https://doi.org/10.1073/pnas.84.1.109, https://doi.org/10.1007/bf02418756, https://febs.onlinelibrary.wiley.com/doi/abs/10.1016/0014-5793(84)80949-7, https://doi.org/10.1046/j.1432-1033.2003.03906.x
Photosystem II protein PsbH [plastid to thylakoid]
  genes: psbH (ATCG00710)
  2 H2O + 2 Plastoquinone A + 4 hn <=> O2 + 2 Plastoquinol-9
  references: https://doi.org/10.1021/bi00057a008, https://doi.org/10.1016/0014-5793(89)80570-8, https://doi.org/10.1002/j.1460-2075.1988.tb02892.x
Photosystem II protein PsbR [plastid to thylakoid]
  genes: PSBR (AT1G79040)
  2 H2O + 2 Plastoquinone A + 4 hn <=> O2 + 2 Plastoquinol-9
  references: https://doi.org/10.1016/0014-5793(89)80517-4, https://doi.org/10.1016/S0021-9258(19)81479-5, https://doi.org/10.1074/jbc.M510600200
Photosystem II 12 kDa extrinsic protein (PsbU) [plastid to thylakoid]
  genes: none assigned
  2 H2O + 2 Plastoquinone A + 4 hn <=> O2 + 2 Plastoquinol-9
Photosystem II protein Psb28 [plastid to thylakoid]
  genes: PSB28 (AT4G28660)
  2 H2O + 2 Plastoquinone A + 4 hn <=> O2 + 2 Plastoquinol-9
  references: https://doi.org/10.1016/j.plaphy.2014.02.013
Photosystem II CP22 protein PsbS [plastid to thylakoid]
  genes: NPQ4 (AT1G44575)
  2 H2O + 2 Plastoquinone A + 4 hn <=> O2 + 2 Plastoquinol-9
  references: https://doi.org/10.3390/ijms23052695, https://doi.org/10.1038/35000131, https://doi.org/10.1016/0014-5793(92)81463-V, https://doi.org/10.1016/0014-5793(92)81462-U
Photosystem II CP43 protein PsbC [plastid to thylakoid]
  genes: psbC (ATCG00280)
  2 H2O + 2 Plastoquinone A + 4 hn <=> O2 + 2 Plastoquinol-9
  references: https://doi.org/10.1016/0167-4838(92)90484-U, https://doi.org/10.1073/pnas.76.1.111, https://doi.org/10.1021/bi00236a009, https://doi.org/10.1098/rstb.2012.0066
Photosystem II CP47 protein PsbB [plastid to thylakoid]
  genes: psbB (ATCG00680)
  2 H2O + 2 Plastoquinone A + 4 hn <=> O2 + 2 Plastoquinol-9
  references: https://doi.org/10.1016/0167-4838(92)90484-U, https://doi.org/10.1073/pnas.76.1.111, https://doi.org/10.1007/BF00021311, https://doi.org/10.1016/0167-4781(93)90132-w, https://doi.org/10.1002/j.1460-2075.1988.tb02892.x
Photosystem II manganese-stabilizing protein PsbO [plastid to thylakoid]
  genes: PSBO2 (AT3G50820), PSBO1 (AT5G66570)
  2 H2O + 2 Plastoquinone A + 4 hn <=> O2 + 2 Plastoquinol-9
  references: https://doi.org/10.1016/S0021-9258(18)98849-6, https://doi.org/10.1007/bf00018265
Photosystem II oxygen evolving complex protein PsbP [plastid to thylakoid]
  genes: PSBP-1 (AT1G06680), PSBP-2 (AT2G30790)
  2 H2O + 2 Plastoquinone A + 4 hn <=> O2 + 2 Plastoquinol-9
  references: https://doi.org/10.1016/0005-2728(82)90271-7, https://doi.org/10.1016/0005-2728(83)90227-X
Photosystem II oxygen evolving complex protein PsbQ [plastid to thylakoid]
  genes: PSBQA (AT4G21280), PSBQ-2 (AT4G05180)
  2 H2O + 2 Plastoquinone A + 4 hn <=> O2 + 2 Plastoquinol-9
  references: https://doi.org/10.1074/jbc.M603582200, https://doi.org/10.1016/0005-2728(82)90271-7
Photosystem II protein Psb27 [plastid to thylakoid]
  genes: PSB27 (AT1G03600)
  2 H2O + 2 Plastoquinone A + 4 hn <=> O2 + 2 Plastoquinol-9
  references: https://doi.org/10.1007/s11120-017-0450-3, https://doi.org/10.1073/pnas.1424040112, https://doi.org/10.1016/j.plaphy.2014.02.013
Photosystem II protein PsbI [plastid to thylakoid]
  genes: psbI (ATCG00080)
  2 H2O + 2 Plastoquinone A + 4 hn <=> O2 + 2 Plastoquinol-9
  references: https://doi.org/10.1074/jbc.M604888200, https://doi.org/10.1016/0014-5793(89)81446-2, https://doi.org/10.1093/oxfordjournals.pcp.a077628, https://doi.org/10.1016/0014-5793(88)81039-1
Photosystem II protein PsbJ [plastid to thylakoid]
  genes: psbJ (ATCG00550)
  2 H2O + 2 Plastoquinone A + 4 hn <=> O2 + 2 Plastoquinol-9
  references: https://doi.org/10.1046/j.1432-1033.2003.03906.x, https://doi.org/10.1021/bi0348260
Photosystem II protein PsbK [plastid to thylakoid]
  genes: psbK (ATCG00070)
  2 H2O + 2 Plastoquinone A + 4 hn <=> O2 + 2 Plastoquinol-9
  references: https://doi.org/10.1016/0014-5793(89)80570-8, https://doi.org/10.1074/jbc.M307537200, https://doi.org/10.1016/0014-5793(88)81280-8, https://doi.org/10.1093/pcp/pcq020
Photosystem II protein PsbL [plastid to thylakoid]
  genes: psbL (ATCG00560)
  2 H2O + 2 Plastoquinone A + 4 hn <=> O2 + 2 Plastoquinol-9
  references: https://doi.org/10.1046/j.1432-1033.2003.03906.x, https://doi.org/10.1021/bi0348260, https://doi.org/10.1016/0014-5793(89)81446-2
Photosystem II protein PsbM [plastid to thylakoid]
  genes: psbM (ATCG00220)
  2 H2O + 2 Plastoquinone A + 4 hn <=> O2 + 2 Plastoquinol-9
  references: https://doi.org/10.1074/jbc.M608117200, https://doi.org/10.1016/0014-5793(89)80954-8
Photosystem II protein PsbN [plastid to thylakoid]
  genes: psbN (ATCG00700)
  2 H2O + 2 Plastoquinone A + 4 hn <=> O2 + 2 Plastoquinol-9
  references: https://doi.org/10.1105/tpc.113.120444
Photosystem II protein PsbTn [plastid to thylakoid]
  genes: PSBTN (AT3G21055), AT1G51400
  2 H2O + 2 Plastoquinone A + 4 hn <=> O2 + 2 Plastoquinol-9
  references: https://doi.org/10.1074/jbc.270.20.12197, https://doi.org/10.1104/pp.18.01251, https://doi.org/10.1016/0005-2728(86)90102-7
Photosystem II protein PsbV, cytochrome c550 [plastid to thylakoid]
  genes: none assigned
  2 H2O + 2 Plastoquinone A + 4 hn <=> O2 + 2 Plastoquinol-9
Photosystem II protein PsbX [plastid to thylakoid]
  genes: PSBX (AT2G06520)
  2 H2O + 2 Plastoquinone A + 4 hn <=> O2 + 2 Plastoquinol-9
  references: https://doi.org/10.1016/0014-5793(96)00658-8, https://doi.org/10.1016/0014-5793(89)80482-X, https://doi.org/10.1016/j.bbabio.2021.148519
Photosystem II protein PsbY [plastid to thylakoid]
  genes: PSBY (AT1G67740)
  2 H2O + 2 Plastoquinone A + 4 hn <=> O2 + 2 Plastoquinol-9
  references: https://doi.org/10.1007/s004380050870, https://doi.org/10.1016/j.bbabio.2016.05.004
Photosystem II protein PsbZ [plastid to thylakoid]
  genes: psbZ (ATCG00300)
  2 H2O + 2 Plastoquinone A + 4 hn <=> O2 + 2 Plastoquinol-9
  references: https://doi.org/10.1093/jexbot/51.suppl_1.375, https://doi.org/10.1105/TPC.010001, https://doi.org/10.1074/jbc.M101255200
Photosystem II stability/assembly factor HCF136/Ycf48 [plastid to thylakoid]
  genes: HCF136 (AT5G23120)
  2 H2O + 2 Plastoquinone A + 4 hn <=> O2 + 2 Plastoquinol-9
  references: https://doi.org/10.1016/j.plaphy.2014.02.013
Putative chaperon-like protein Ycf39 for quinone binding in Photosystem II [plastid to thylakoid]
  genes: HCF244 (AT4G35250)
  2 H2O + 2 Plastoquinone A + 4 hn <=> O2 + 2 Plastoquinol-9
  references: https://doi.org/10.1016/s0014-5793(98)00089-1
Photosystem II protein D1 PsbA [plastid to thylakoid]
  genes: psbA (ATCG00020)
  2 H2O + 2 Plastoquinone A + 4 hn <=> O2 + 2 Plastoquinol-9
  references: https://doi.org/10.1007/s11120-013-9926-y, https://doi.org/10.1007/BF00014907, https://doi.org/10.1073/pnas.84.1.109, https://doi.org/10.1007/BF00315778
Photosystem II protein D2 PsbD [plastid to thylakoid]
  genes: psbD (ATCG00270)
  2 H2O + 2 Plastoquinone A + 4 hn <=> O2 + 2 Plastoquinol-9
  references: https://doi.org/10.1007/s11120-013-9926-y, https://doi.org/10.1007/BF00014907, https://doi.org/10.1073/pnas.84.1.109
Photosystem II protein PsbTc [plastid to thylakoid]
  genes: psbT (ATCG00690)
  2 H2O + 2 Plastoquinone A + 4 hn <=> O2 + 2 Plastoquinol-9
  references: https://doi.org/10.1093/pcp/pch207, https://doi.org/10.1002/j.1460-2075.1994.tb06568.x
Photosystem II protein PsbW [plastid to thylakoid]
  genes: PSBW (AT2G30570)
  2 H2O + 2 Plastoquinone A + 4 hn <=> O2 + 2 Plastoquinol-9
  references: https://doi.org/10.1111/j.1365-313x.2010.04429.x, https://doi.org/10.1073/pnas.92.19.8930, https://doi.org/10.1074/jbc.270.29.17588

Class: Energy

MetaCyc pathways covered: photosynthesis light reactions